Organism: Mus musculus (translated from human by orthology)
Evidence: text mining, prediction, high-throughput screens or automatic expansion of pathway diagrams; not curated as such by hand

Text-mined or predicted regulation:
1. Egf (Pro-epidermal growth factor) acts on [this gene product] [BEL-Large-Corpus; PMID 17081983]
2. Transcription factors without a cited paper, each regulates transcription of [this gene product]: Ctcf, E2f1, Egr1, Esr1, Ets1, Foxa1, Gata2, Gata3, Hnf4a, Prdm14, Sox2, Stat1, Znf263 [PAZAR, DoRothEA confidence D]; Ehf, Srebf2 [ARACNe-GTEx, ReMap, DoRothEA confidence C]; Mbd3, Mnt, Sox9 [ReMap, DoRothEA confidence D]; Tfap2c [ARACNe-GTEx, PAZAR, DoRothEA confidence D]

Target: Sptbn2
Identifier: A0A494BBH5